CDP-diacylglycerol biosynthesis in Steinernema glaseri

Class: Phospholipid metabolism. Proteins placed by automatic annotation (unreviewed entries).

Sub-pathway: CDP-diacylglycerol from sn-glycerol 3-phosphate
Step 3 of 3: phosphatidate cytidylyltransferase (EC 2.7.7.41). Genes: A0A1I7ZGV5
  a 1,2-diacyl-sn-glycero-3-phosphate + CTP + H(+) = a CDP-1,2-diacyl-sn-glycerol + diphosphate [RHEA:16229]

Not placed at a step:
Other members. Genes: A0A1I7YHU0
